L-valine biosynthesis in Chroogloeocystis siderophila 5.2 s.c.1

Class: Amino-acid biosynthesis. Proteins placed by automatic annotation (unreviewed entries).

Sub-pathway: L-valine from pyruvate
Step 1 of 4: acetolactate synthase (EC 2.2.1.6). Genes: NIES1031_21720 (A0A1U7HD65), NIES1031_01390 (A0A1U7I092)
  2 pyruvate + H(+) = (2S)-2-acetolactate + CO2 [RHEA:25249]
Step 2 of 4: ketol-acid reductoisomerase (NADP(+)) (EC 1.1.1.86); ketol-acid reductoisomerase [NAD(P)(+)] (EC 1.1.1.383). Genes: ilvC (NIES1031_18905, A0A1U7HHX6)
  (2R)-2,3-dihydroxy-3-methylbutanoate + NADP(+) = (2S)-2-acetolactate + NADPH + H(+) [RHEA:22068]
  (2R,3R)-2,3-dihydroxy-3-methylpentanoate + NADP(+) = (S)-2-ethyl-2-hydroxy-3-oxobutanoate + NADPH + H(+) [RHEA:13493]
Step 3 of 4: dihydroxy-acid dehydratase (EC 4.2.1.9). Genes: ilvD (NIES1031_20100, A0A1U7HFV8)
  (2R,3R)-2,3-dihydroxy-3-methylpentanoate = (S)-3-methyl-2-oxopentanoate + H2O [RHEA:27694]
  (2R)-2,3-dihydroxy-3-methylbutanoate = 3-methyl-2-oxobutanoate + H2O [RHEA:24809]
